mTOR signaling pathway - Athene noctua (little owl)
KEGG pathway anoc04150
Organism: Athene noctua (little owl) (Eukaryotes > Animals > Birds > Strigiformes)
Genes are placed on KEGG's reference pathway by orthology. The organism may not use every step.
Only part of this genome's gene assignments is listed here.
Class: Environmental Information Processing > Signal transduction

The mammalian (mechanistic) target of rapamycin (mTOR) is a highly conserved serine/threonine protein kinase, which exists in two complexes termed mTOR complex 1 (mTORC1) and 2 (mTORC2). mTORC1 contains mTOR, Raptor, PRAS40, Deptor, mLST8, Tel2 and Tti1. mTORC1 is activated by the presence of growth factors, amino acids, energy status, stress and oxygen levels to regulate several biological processes, including lipid metabolism, autophagy, protein synthesis and ribosome biogenesis. On the other hand, mTORC2, which consists of mTOR, mSin1, Rictor, Protor, Deptor, mLST8, Tel2 and Tti1, responds to growth factors and controls cytoskeletal organization, metabolism and survival.

Interactions and regulation (reference wiring, genes placed by orthology):
L-Leucine inhibits SESN2.
SESN2 inhibits MIOS group (MIOS, WDR24, WDR59, SEC13).
MIOS group inhibits DEPDC5/NPRL3.
DEPDC5/NPRL3 inhibits 141964645 [RRAGA_B].
141964645 [RRAGA_B] binds RRAGD/RRAGC.
L-Arginine inhibits CASTOR1.
CASTOR1 inhibits MIOS group.
CASTOR1 binds CASTOR2.
AMP activates PRKAA2/PRKAA1.
PRKAA2/PRKAA1 activates the complex of TSC1/TSC2 + TBC1D7 by phosphorylation.
PRKAA2/PRKAA1 inhibits MTOR by phosphorylation.
The complex of TSC1/TSC2 + TBC1D7 inhibits RHEB.
RHEB activates MTOR.
MTOR binds MLST8, TELO2 and TTI1.
MTOR activates CLIP1, GRB10, LPIN1/LPIN2/LPIN3 and RPS6KB2/RPS6KB1 by phosphorylation.
MTOR inhibits ULK1/ULK2 and EIF4EBP1 by phosphorylation.
TELO2 binds TTI1.
RPS6KB2/RPS6KB1 activates EIF4B and RPS6 by phosphorylation.
The complex of STK11 + STRADA/STRADB + CAB39/CAB39L activates PRKAA2/PRKAA1 by phosphorylation.
SLC38A9 activates LAMTOR1/LAMTOR2/LAMTOR3.
LAMTOR1/LAMTOR2/LAMTOR3 activates the complex of 141964645 [RRAGA_B] + RRAGD/RRAGC.
The complex of 141964645 [RRAGA_B] + RRAGD/RRAGC activates MTOR.
ATP6V1A group (ATP6V1A, ATP6V1B1, ATP6V1B2, ATP6V1C2, ATP6V1C1, ATP6V1D, ATP6V1E1, ATP6V1G3, ATP6V1G1, ATP6V1H, 141971572 [ATPeV1A]) activates LAMTOR1/LAMTOR2/LAMTOR3.
FNIP1/FNIP2 activates the complex of 141964645 [RRAGA_B] + RRAGD/RRAGC.
RNF152 inhibits 141964645 [RRAGA_B] by ubiquitination.
WNT1 group (WNT1, WNT2, WNT2B, WNT4, WNT5B, WNT5A, WNT6, WNT7B, WNT7A, WNT10A, WNT11, WNT16, 141970747 [WNT4], 141964675 [WNT11]) activates the complex of FZD1 group (FZD1, FZD7, FZD2, FZD3, FZD4, FZD8, FZD5, FZD6, FZD10, FZD9) + LRP6/LRP5.
The complex of FZD1 group + LRP6/LRP5 activates DVL3/DVL1.
DVL3/DVL1 inhibits GSK3B.
GSK3B activates the complex of TSC1/TSC2 + TBC1D7 by phosphorylation.
FZD1 group binds LRP6/LRP5.
TNFRSF1A activates IKBKB.
IKBKB inhibits the complex of TSC1/TSC2 + TBC1D7 by phosphorylation.
DDIT4 activates the complex of TSC1/TSC2 + TBC1D7.
DEPTOR/141966916 [DEPTOR] inhibits MTOR.
PTEN inhibits Phosphatidylinositol-3,4,5-trisphosphate by phosphorylation.
Phosphatidylinositol-3,4,5-trisphosphate activates PDPK1.
PDPK1 activates AKT3/AKT1/AKT2 by phosphorylation.
AKT3/AKT1/AKT2 activates CHUK.
AKT3/AKT1/AKT2 inhibits the complex of TSC1/TSC2 + TBC1D7 by phosphorylation.
CHUK activates MTOR by phosphorylation.
MTOR binds RICTOR.
MTOR activates RHOA, PRKCA/PRKCB and SGK1 by phosphorylation.
RICTOR binds MAPKAP1 and PRR5L.
IGF1/INS activates IGF1R/INSR.
IGF1R/INSR activates GRB2 and IRS1.
GRB2 activates SOS2/SOS1.
SOS2/SOS1 activates HRAS/KRAS/NRAS.
HRAS/KRAS/NRAS activates BRAF/RAF1.
BRAF/RAF1 activates MAP2K1/MAP2K2 by phosphorylation.
MAP2K1/MAP2K2 activates MAPK1 by phosphorylation.
MAPK1 activates RPS6KA2 group (RPS6KA2, RPS6KA3, RPS6KA6, RPS6KA1) by phosphorylation.
MAPK1 inhibits the complex of TSC1/TSC2 + TBC1D7 by phosphorylation.
RPS6KA2 group inhibits the complex of TSC1/TSC2 + TBC1D7 by phosphorylation.
IRS1 activates PIK3CB group (PIK3CB, PIK3CA, PIK3CD, PIK3R3, PIK3R2, PIK3R1) by phosphorylation.
PIK3CB group activates Phosphatidylinositol-3,4,5-trisphosphate.
PIK3CB group activates MTOR by phosphorylation.
GRB10 inhibits IGF1R/INSR.
RPS6KB2/RPS6KB1 inhibits IRS1 by phosphorylation.

Genes:
WNT2 (141958690): wingless-type MMTV integration site family, member 2 [K00182]
WNT2B (141969603): wingless-type MMTV integration site family, member 2 [K00182]
WNT4 (141969151): wingless-type MMTV integration site family, member 4 [K00408]
141970747: wingless-type MMTV integration site family, member 4 [K00408]
WNT5B (141958981): wingless-type MMTV integration site family, member 5 [K00444]
WNT5A (141964190): wingless-type MMTV integration site family, member 5 [K00444]
WNT6 (141962512): wingless-type MMTV integration site family, member 6 [K00445]
WNT7B (141958421): wingless-type MMTV integration site family, member 7 [K00572]
WNT7A (141964095): wingless-type MMTV integration site family, member 7 [K00572]
PIK3CB (141963185): phosphatidylinositol-4,5-bisphosphate 3-kinase catalytic subunit alpha/beta/delta [K00922; EC 2.7.1.153]
PIK3CA (141963284): phosphatidylinositol-4,5-bisphosphate 3-kinase catalytic subunit alpha/beta/delta [K00922; EC 2.7.1.153]
PIK3CD (141969369): phosphatidylinositol-4,5-bisphosphate 3-kinase catalytic subunit alpha/beta/delta [K00922; EC 2.7.1.153]
PTEN (141968949): phosphatidylinositol-3,4,5-trisphosphate 3-phosphatase and dual-specificity protein phosphatase PTEN [K01110; EC 3.1.3.16, 3.1.3.48, 3.1.3.67]
WNT10A (141962399): wingless-type MMTV integration site family, member 10 [K01357]
141964675: wingless-type MMTV integration site family, member 11 [K01384]
WNT11 (141973965): wingless-type MMTV integration site family, member 11 [K01384]
WNT16 (141958699): wingless-type MMTV integration site family, member 16 [K01558]
ATP6V1H (141957453): V-type H+-transporting ATPase subunit H [K02144]
ATP6V1A (141956343): V-type H+-transporting ATPase subunit A [K02145; EC 7.1.2.2]
141971572: V-type H+-transporting ATPase subunit A [K02145; EC 7.1.2.2]
ATP6V1B1 (141959869): V-type H+-transporting ATPase subunit B [K02147]
ATP6V1B2 (141971290): V-type H+-transporting ATPase subunit B [K02147]
ATP6V1C2 (141955935): V-type H+-transporting ATPase subunit C [K02148]
ATP6V1C1 (141957315): V-type H+-transporting ATPase subunit C [K02148]
ATP6V1D (141962111): V-type H+-transporting ATPase subunit D [K02149]
ATP6V1E1 (141958490): V-type H+-transporting ATPase subunit E [K02150]
ATP6V1G3 (141961362): V-type H+-transporting ATPase subunit G [K02152]
ATP6V1G1 (141968631): V-type H+-transporting ATPase subunit G [K02152]
FZD2 (141970342): frizzled 2 [K02235]
FZD3 (141955863): frizzled 3 [K02329]
DVL3 (141963195): segment polarity protein dishevelled [K02353]
DVL1 (141969134): segment polarity protein dishevelled [K02353]
FZD4 (141965692): frizzled 4 [K02354]
FZD8 (141957852): frizzled 5/8 [K02375]
FZD5 (141962736): frizzled 5/8 [K02375]
FZD6 (141957314): frizzled 6 [K02376]
FZD1 (141957949): frizzled 1/7 [K02432]
FZD7 (141962752): frizzled 1/7 [K02432]
PIK3R3 (141960591): phosphoinositide-3-kinase regulatory subunit alpha/beta/delta [K02649]
PIK3R2 (141970860): phosphoinositide-3-kinase regulatory subunit alpha/beta/delta [K02649]
PIK3R1 (141973131): phosphoinositide-3-kinase regulatory subunit alpha/beta/delta [K02649]
PRKCA (141967990): classical protein kinase C alpha type [K02677; EC 2.7.11.13]
HRAS (141965937): GTPase HRas [K02833]
FZD10 (141967319): frizzled 9/10 [K02842]
FZD9 (141968390): frizzled 9/10 [K02842]
RPS6 (141973103): small subunit ribosomal protein S6e [K02991]
LRP6 (141958845): low density lipoprotein receptor-related protein 5/6 [K03068]
LRP5 (141966086): low density lipoprotein receptor-related protein 5/6 [K03068]
GSK3B (141956477): glycogen synthase kinase 3 beta [K03083; EC 2.7.11.26]
SOS2 (141961745): son of sevenless [K03099]
SOS1 (141973729): son of sevenless [K03099]
TNFRSF1A (141956422): tumor necrosis factor receptor superfamily member 1A [K03158]
WNT1 (141972000): wingless-type MMTV integration site family, member 1 [K03209]
EIF4B (141971926): translation initiation factor 4B [K03258]
GRB2 (141967890): growth factor receptor-bound protein 2 [K04364]
BRAF (141958942): B-Raf proto-oncogene serine/threonine-protein kinase [K04365; EC 2.7.11.1]
RAF1 (141964256): RAF proto-oncogene serine/threonine-protein kinase [K04366; EC 2.7.11.1]
MAP2K1 (141965565): mitogen-activated protein kinase kinase 1 [K04368; EC 2.7.12.2]
MAP2K2 (141971038): mitogen-activated protein kinase kinase 2 [K04369; EC 2.7.12.2]
LAMTOR3 (141960301): ragulator complex protein LAMTOR3 [K04370]
MAPK1 (141967616): mitogen-activated protein kinase 1/3 [K04371; EC 2.7.11.24]
RPS6KA2 (141956274): ribosomal protein S6 kinase alpha-1/2/3/6 [K04373; EC 2.7.11.1]
RPS6KA3 (141960540): ribosomal protein S6 kinase alpha-1/2/3/6 [K04373; EC 2.7.11.1]
RPS6KA6 (141964745): ribosomal protein S6 kinase alpha-1/2/3/6 [K04373; EC 2.7.11.1]
RPS6KA1 (141969810): ribosomal protein S6 kinase alpha-1/2/3/6 [K04373; EC 2.7.11.1]
AKT3 (141956346): RAC serine/threonine-protein kinase [K04456; EC 2.7.11.1]
AKT1 (141961664): RAC serine/threonine-protein kinase [K04456; EC 2.7.11.1]
AKT2 (141974103): RAC serine/threonine-protein kinase [K04456; EC 2.7.11.1]
CHUK (141968906): inhibitor of nuclear factor kappa-B kinase subunit alpha [K04467; EC 2.7.11.10]
RHOA (141964023): Ras homolog gene family, member A [K04513]
INS (141966136): insulin [K04526]
INSR (141970975): insulin receptor [K04527; EC 2.7.10.1]
RPS6KB2 (141965813): ribosomal protein S6 kinase beta [K04688; EC 2.7.11.1]
RPS6KB1 (141968140): ribosomal protein S6 kinase beta [K04688; EC 2.7.11.1]
IGF1R (141965724): insulin-like growth factor 1 receptor [K05087; EC 2.7.10.1]
IGF1 (141958926): insulin-like growth factor 1 [K05459]
PDPK1 (141966443): 3-phosphoinositide dependent protein kinase-1 [K06276; EC 2.7.11.1]
PRKAA2 (141960532): 5'-AMP-activated protein kinase, catalytic alpha subunit [K07198; EC 2.7.11.31]
PRKAA1 (141973175): 5'-AMP-activated protein kinase, catalytic alpha subunit [K07198; EC 2.7.11.31]
MTOR (141969136): serine/threonine-protein kinase mTOR [K07203; EC 2.7.11.1]
EIF4EBP1 (141971257): eukaryotic translation initiation factor 4E binding protein 1 [K07205]
TSC1 (141968601): tuberous sclerosis 1 [K07206]
TSC2 (141966727): tuberous sclerosis 2 [K07207]
RHEB (141957819): Ras homolog enriched in brain [K07208]
IKBKB (141971405): inhibitor of nuclear factor kappa-B kinase subunit beta [K07209; EC 2.7.11.10]
STK11 (141970898): serine/threonine-protein kinase 11 [K07298; EC 2.7.11.1]
KRAS (141959029): GTPase KRas [K07827]
NRAS (141969610): GTPase NRas [K07828]
MLST8 (141966556): target of rapamycin complex subunit LST8 [K08266]
RICTOR (141973843): rapamycin-insensitive companion of mTOR [K08267]
ULK2 (141968165): serine/threonine-protein kinase ULK2 [K08269; EC 2.7.11.1]
DDIT4 (141968959): DNA-damage-inducible transcript 4 [K08270]
STRADA (141970300): STE20-related kinase adapter protein alpha [K08271]
CAB39 (141963240): calcium binding protein 39 [K08272]
CAB39L (141963620): calcium binding protein 39 [K08272]
CLIP1 (141967614): CAP-Gly domain-containing linker protein 1 [K10421]
TELO2 (141966458): telomere length regulation protein [K11137]
SGK1 (141956178): serum/glucocorticoid-regulated kinase 1 [K13302; EC 2.7.11.1]
SLC7A5 (141963538): solute carrier family 7 (L-type amino acid transporter), member 5 [K13780]
SEC13 (141964289): protein transport protein SEC13 [K14004]
SLC38A9 (141973745): solute carrier family 38 (sodium-coupled neutral amino acid transporter), member 9 [K14995]
RNF152 (141957669): E3 ubiquitin-protein ligase RNF152 [K15705; EC 2.3.2.27]
LPIN1 (141955930): phosphatidate phosphatase LPIN [K15728; EC 3.1.3.4]
LPIN2 (141957518): phosphatidate phosphatase LPIN [K15728; EC 3.1.3.4]
LPIN3 (141966860): phosphatidate phosphatase LPIN [K15728; EC 3.1.3.4]
IRS1 (141963115): insulin receptor substrate 1 [K16172]
141964645: Ras-related GTP-binding protein A/B [K16185]
RRAGD (141956063): Ras-related GTP-binding protein C/D [K16186]
RRAGC (141969995): Ras-related GTP-binding protein C/D [K16186]
STRADB (141962762): STE20-related kinase adapter protein beta [K17532]
PRKCB (141966339): classical protein kinase C beta type [K19662; EC 2.7.11.13]
GRB10 (141957632): growth factor receptor-bound protein 10 [K20064]
SESN2 (141969823): sestrin 2 [K20394]
TBC1D7 (141957732): TBC1 domain family member 7 [K20396]
LAMTOR1 (141966616): ragulator complex protein LAMTOR1 [K20397]
LAMTOR2 (141971780): ragulator complex protein LAMTOR2 [K20398]
FNIP1 (141964852): folliculin-interacting protein 1 [K20400]
FNIP2 (141960356): folliculin-interacting protein 2 [K20401]
DEPTOR (141957291): DEP domain-containing mTOR-interacting protein [K20402]
141966916: DEP domain-containing mTOR-interacting protein [K20402]
TTI1 (141966936): TELO2-interacting protein 1 [K20403]
DEPDC5 (141967252): SEA/GATOR complex protein SEA1/DEPDC5 [K20404]
NPRL3 (141966664): nitrogen permease regulator 3 [K20406]
MIOS (141957978): SEA/GATOR complex protein SEA4/MIOS [K20407]
WDR24 (141966427): SEA/GATOR complex protein SEA2/WDR24 [K20408]
WDR59 (141963692): SEA/GATOR complex protein SEA3/WDR59 [K20409]
MAPKAP1 (141968822): target of rapamycin complex 2 subunit MAPKAP1/AVO1 [K20410]
PRR5L (141961839): proline-rich protein 5 [K20411]
ULK1 (141967561): serine/threonine-protein kinase ULK1 [K21357; EC 2.7.11.1]
CASTOR1 (141967380): cytosolic arginine sensor for mTORC1 subunit 1 [K23080]
CASTOR2 (141968451): cytosolic arginine sensor for mTORC1 subunit 2 [K23081]
